Valine, leucine, and isoleucine metabolism in Acholeplasma brassicae O502
Subsystem of EMBL GEMs Acholeplasma brassicae O502, a genome-scale metabolic model of Acholeplasma brassicae O502. It holds 5 reactions and 2 genes.
The model file names no subsystems; reactions are grouped by the subsystem or pathway that their identifiers have in BiGG, VMH, KEGG or MetaCyc, so a group may be only a fragment of its pathway.

1. L leucine dehydrogenase, EC 1.4.1.9
   H2O + L-Leucine + NAD+ ⇌ 4-Methyl-2-oxopentanoate + H+ + NADH + Ammonium  (cytosol)
   Genes: WP_030004704.1

2. L-threonine deaminase, EC 4.3.1.19
   L-Threonine → 2-Oxobutanoate + Ammonium  (cytosol)
   Genes: WP_030005125.1

3. 2-aceto-2-hydroxybutanoate synthase, EC 2.2.1.6
   2-Oxobutanoate + H+ + Pyruvate → (S)-2-Aceto-2-hydroxybutanoate + CO2  (cytosol)

4. Ketol-acid reductoisomerase (2-Acetolactate), EC 1.1.1.86
   (S)-2-Aceto-2-hydroxybutanoate + H+ + NADPH ⇌ (R)-2,3-Dihydroxy-3-methylpentanoate + NADP+  (cytosol)

5. Valine dehydrogenase, EC 1.4.1.23, 1.4.1.9
   H2O + NAD+ + L-Valine ⇌ 3-Methyl-2-oxobutanoate + H+ + NADH + Ammonium  (cytosol)
   Genes: WP_030004704.1

Genes: WP_030004704.1, WP_030005125.1